MapMan bin: RNA processing > pre-mRNA splicing > spliceosome-associated non-snRNP factor activities > splicing factor (PTB)
Species: Zostera marina
Database: MapMan bin assignment (PLAZA 5.0)
Identifier: 16.2.6.7
Parent bin: RNA processing > pre-mRNA splicing > spliceosome-associated non-snRNP factor activities

Genes assigned to this bin (3):
- Zosma01g30000
- Zosma06g08090
- Zosma01g30270
